Phosphonate and phosphinate metabolism - Limnoglobus roseus
KEGG pathway lrs00440
Organism: Limnoglobus roseus (Prokaryotes > Bacteria > Planctomycetota > Limnoglobus)
The steps and any description are KEGG's general ones. This genome's genes are matched to them by orthology.
Class: Metabolism > Metabolism of other amino acids

Natural products containing carbon-phosphorous bonds, so-called C-P compounds, are derivatives of phosphonate and phosphinate with substitution of alkyl group for hydrogen of phosphorus-hydrogen bonds. C-P compounds have been found in many organisms, but only protists and bacteria, mostly Actinobacteria, have biosynthetic capacity. A common reaction in the biosynthetic pathway is C-P bond forming reaction from phosphoenolpyruvate (PEP) to phosphonopyruvate (PnPy) catalyzed by PEP phosphomutase. 2-Aminoethylphosphonate (AEP) is the most abundant C-P compound in the natural world. AEP derivatives include phosphonoprotein, phosphonoglycan, and phosphonolipid. Other known C-P compounds are bioactive substances used in medicine (antibiotics) and agriculture (herbicide) such as fosfomycin, FR-33289, rhizocticin, and bialaphos.

## Reactions
  Phosphonoacetaldehyde => Acetaldehyde. Phosphonoacetaldehyde + H2O <=> Acetaldehyde + Orthophosphate (R00747, EC 3.11.1.1). Catalysed by phosphonoacetaldehyde hydrolase: PX52LOC_02292.
  alpha-D-Ribose 1,2-cyclic phosphate 5-phosphate => D-Ribose 1,5-bisphosphate. alpha-D-Ribose 1,2-cyclic phosphate 5-phosphate + H2O <=> D-Ribose 1,5-bisphosphate (R10205, EC 3.1.4.55). Catalysed by phosphoribosyl 1,2-cyclic phosphate phosphodiesterase: PX52LOC_05852.
  2-Aminoethylphosphonate => (2-Amino-1-hydroxyethyl)phosphonate. 2-Aminoethylphosphonate + 2-Oxoglutarate + Oxygen <=> (2-Amino-1-hydroxyethyl)phosphonate + Succinate + CO2 (R10724, EC 1.14.11.46). Catalysed by 2-aminoethylphosphonate dioxygenase: PX52LOC_01454.
